Organism: Rodentibacter trehalosifermentans. Proteins placed by automatic annotation (unreviewed entries).

Member: 3-deoxy-8-phosphooctulonate synthase (EC 2.5.1.55). Genes: kdsA (BKK52_07655, A0A1V3J074)
  D-arabinose 5-phosphate + phosphoenolpyruvate + H2O = 3-deoxy-alpha-D-manno-2-octulosonate-8-phosphate + phosphate [RHEA:14053]
Member: Kdo2-lipid IVA acyltransferase (EC 2.3.1.241). Genes: lpxL (BKK52_06470, A0A1V3J0Z1)
  an alpha-Kdo-(2->4)-alpha-Kdo-(2->6)-lipid IVA + a fatty acyl-[ACP] = an alpha-Kdo-(2->4)-alpha-Kdo-(2->6)-(acyl)-lipid IVA + holo-[ACP] [RHEA:69396]
Member: acyl-Kdo2-lipid IVA acyltransferase (EC 2.3.1.243). Genes: lpxM (BKK52_04040, A0A1V3IQ58)
  an alpha-Kdo-(2->4)-alpha-Kdo-(2->6)-(acyl)-lipid IVA + a fatty acyl-[ACP] = an alpha-Kdo-(2->4)-alpha-Kdo-(2->6)-lipid A + holo-[ACP] [RHEA:69400]

Pathway: lipopolysaccharide biosynthesis (bacterial outer membrane biogenesis) in Rodentibacter trehalosifermentans.
